5-phospho-alpha-D-ribose 1-diphosphate biosynthesis in Streptomyces globosus

Class: Metabolic intermediate biosynthesis. Proteins placed by automatic annotation (unreviewed entries).

Sub-pathway: 5-phospho-alpha-D-ribose 1-diphosphate from D-ribose 5-phosphate (route I)
Step 1 of 1: ribose-phosphate diphosphokinase (EC 2.7.6.1). Genes: prs (C0216_27455, A0A344U706)
  D-ribose 5-phosphate + ATP = 5-phospho-alpha-D-ribose 1-diphosphate + AMP + H(+) [RHEA:15609]
